# Protein translocation > mitochondrion > outer mitochondrion membrane TOM translocation system > component Tom6

Organism: Oropetium thomaeum
Source: MapMan bin assignment (PLAZA 5.0)

Genes assigned to this bin (1):
- Ot_Chr4_g08440

Identifier: 23.2.1.2
Parent bin: Protein translocation > mitochondrion > outer mitochondrion membrane TOM translocation system
